Pathway: Lysine degradation - Mycobacterium pseudoshottsii
KEGG pathway mpse00310
Organism: Mycobacterium pseudoshottsii (Prokaryotes > Bacteria > Actinomycetota > Mycobacterium)
Derived from the reference map by orthology, which does not show that the pathway is active here.
Class: Metabolism > Amino acid metabolism

Reactions
- 5-Aminopentanoate <=> 5-Oxopentanoate. 5-Aminopentanoate + 2-Oxoglutarate <=> 5-Oxopentanoate + L-Glutamate (R02274, EC 2.6.1.48). Catalysed by 4-aminobutyrate aminotransferase / (S)-3-amino-2-methylpropionate transaminase / 5-aminovalerate transaminase: gabT (MPSD_21600).
- 5-Oxopentanoate <=> Glutarate. 5-Oxopentanoate + NAD+ + H2O <=> Glutarate + NADH + H+ (R02401, EC 1.2.1.20). Catalysed by succinate-semialdehyde dehydrogenase / glutarate-semialdehyde dehydrogenase: gabD1 (MPSD_06020), gabD2 (MPSD_26230).
- Glutaryl-CoA => Crotonoyl-CoA. Glutaryl-CoA + Electron-transferring flavoprotein <=> Crotonoyl-CoA + Reduced electron-transferring flavoprotein + CO2 (R02488, EC 1.3.8.6). Catalysed by glutaryl-CoA dehydrogenase: fadE7 (MPSD_08130).
- Crotonoyl-CoA => (S)-3-Hydroxybutanoyl-CoA. (S)-3-Hydroxybutanoyl-CoA <=> Crotonoyl-CoA + H2O (R03026, EC 4.2.1.17). Catalysed by enoyl-CoA hydratase: echA12 (MPSD_23090), echA17 (MPSD_41790), echA8 (MPSD_45390); 3-hydroxyacyl-CoA dehydrogenase / enoyl-CoA hydratase / 3-hydroxybutyryl-CoA epimerase: fadB (MPSD_48390).
- (S)-3-Hydroxybutanoyl-CoA <=> Acetoacetyl-CoA. (S)-3-Hydroxybutanoyl-CoA + NAD+ <=> Acetoacetyl-CoA + NADH + H+ (R01975, EC 1.1.1.35). Catalysed by 3-hydroxyacyl-CoA dehydrogenase / enoyl-CoA hydratase / 3-hydroxybutyryl-CoA epimerase: fadB.
- Acetoacetyl-CoA => Acetyl-CoA. 2 Acetyl-CoA <=> CoA + Acetoacetyl-CoA (R00238, EC 2.3.1.9). Catalysed by acetyl-CoA C-acetyltransferase: fadA2 (MPSD_06190), ltp3 (MPSD_52060), fadA6 (MPSD_52450).
- L-2-Aminoadipate 6-semialdehyde <=> L-2-Aminoadipate (R13037). Catalysed by L-aminoadipate-semialdehyde dehydrogenase: pcd (MPSD_14170).
- Enzyme N6-(dihydrolipoyl)lysine => Enzyme N6-(lipoyl)lysine. Enzyme N6-(dihydrolipoyl)lysine + NAD+ <=> Enzyme N6-(lipoyl)lysine + NADH + H+ (R07618, EC 1.8.1.4). Catalysed by dihydrolipoyl dehydrogenase: lpdC (MPSD_09090).
- 4-Trimethylammoniobutanal => 4-Trimethylammoniobutanoate. 4-Trimethylammoniobutanal + NAD+ + H2O <=> 4-Trimethylammoniobutanoate + NADH + H+ (R03283, EC 1.2.1.3). Catalysed by aldehyde dehydrogenase (NAD+): MPSD_29680.
